Organism: Saliniradius amylolyticus HMF8227, genome GCF_003143555.1 (Gammaproteobacteria); 7 of 8 orthologous groups of one pathway present.

- CysN, Sulfate adenylyltransferase large subunit (COG2895; EC 2.7.7.4): HMF8227_RS09655 (WP_109339986.1, 469 aa)
  sulfate + ATP + H(+) = adenosine 5'-phosphosulfate + diphosphate
- CysC, Adenylylsulfate kinase (COG0529; EC 2.7.1.25): HMF8227_RS09645 (WP_109339984.1, 198 aa)
  adenosine 5'-phosphosulfate + ATP = 3'-phosphoadenylyl sulfate + ADP + H(+)
- CysH, Phosphoadenylyl sulfate (PAPS) reductase (COG0175; EC 1.8.4.8): HMF8227_RS09640 (WP_109339983.1, 304 aa), HMF8227_RS10110 (WP_109340065.1, 247 aa), HMF8227_RS14925 (WP_109340948.1, 309 aa)
  [thioredoxin]-disulfide + sulfite + adenosine 3',5'-bisphosphate + 2 H(+) = [thioredoxin]-dithiol + 3'-phosphoadenylyl sulfate
- CysJ, Sulfite reductase alpha subunit (flavoprotein) (COG0369; EC 1.8.1.2): HMF8227_RS10120 (WP_109340067.1, 604 aa)
  hydrogen sulfide + 3 NADP(+) + 3 H2O = sulfite + 3 NADPH + 4 H(+)
- CysI, Sulfite reductase beta subunit (hemoprotein) (COG0155; EC 1.8.1.2): HMF8227_RS10115 (WP_109340066.1, 566 aa)
  hydrogen sulfide + 3 NADP(+) + 3 H2O = sulfite + 3 NADPH + 4 H(+)
- CysE, Serine acetyltransferase (COG1045; EC 2.3.1.30): HMF8227_RS11330 (WP_109340280.1, 267 aa)
  L-serine + acetyl-CoA = O-acetyl-L-serine + CoA
- CysK, Cysteine synthase (COG0031; EC 2.5.1.47): HMF8227_RS08430 (WP_109339765.1, 348 aa), HMF8227_RS08815 (WP_109341054.1, 321 aa), HMF8227_RS12330 (WP_109340462.1, 349 aa)
  O-acetyl-L-serine + hydrogen sulfide = L-cysteine + acetate
Not found in this genome: MET3 (COG2046)

Pathway or system: Cysteine biosynthesis.
